Pentose phosphate pathway in Clostridium polynesiense MS1
Subsystem of AGORA2 Clostridium polynesiense MS1, a genome-scale metabolic model of Clostridium polynesiense MS1, version 2.01. It holds 15 reactions and 18 genes.

1. Deoxyribokinase, EC 2.7.1.15
   ATP + 2-deoxy-D-ribose -> 2-deoxy-D-ribose 5-phosphate(2-) + ADP + H+  (cytosol)
   Genes: TA89_RS01945 or TA89_RS14745

2. 2-dehydro-3-deoxy-D-gluconate-6-phosphate, EC 4.1.2.14
   2-Dehydro-3-deoxy-D-gluconate 6-phosphate <-> Glyceraldehyde 3-phosphate + Pyruvate  (cytosol)
   Genes: (TA89_RS11245 or TA89_RS09945 or TA89_RS12275) and (TA89_RS09945 or TA89_RS11245 or TA89_RS12275)

3. Transaldolase, EC 2.2.1.2
   Glyceraldehyde 3-phosphate + Sedoheptulose 7-phosphate <-> D-Erythrose 4-phosphate + D-Fructose 6-phosphate  (cytosol)
   Genes: TA89_RS00940 or TA89_RS16100 or TA89_RS12280

4. Sedoheptulose 1,7-bisphosphate D-glyceraldehyde-3-phosphate-lyase, EC 4.1.2.13
   Sedoheptulose 1,7-bisphosphate <-> Dihydroxyacetone phosphate + D-Erythrose 4-phosphate  (cytosol)
   Genes: TA89_RS01900 or TA89_RS01465

5. ATPSedoheptulose 7-phosphate 1-phosphotransferase, EC 2.7.1.11
   ATP + Sedoheptulose 7-phosphate -> ADP + H+ + Sedoheptulose 1,7-bisphosphate  (cytosol)
   Genes: TA89_RS07090 or TA89_RS10550

6. 6-Phosphogluconolactonase, EC 3.1.1.31
   6-phospho-D-glucono-1,5-lactone + H2O -> 6-Phospho-D-gluconate + H+  (cytosol)
   Genes: TA89_RS09790

7. Phosphogluconate Dehydrogenase, EC 1.1.1.351, 1.1.1.44
   6-Phospho-D-gluconate + NADP+ -> CO2 + NADPH + D-ribulose 5-phosphate(2-)  (cytosol)
   Genes: TA89_RS16770

8. Ribulose 5-Phosphate 3-Epimerase, EC 5.1.3.1
   D-ribulose 5-phosphate(2-) <-> D-xylulose 5-phosphate(2-)  (cytosol)
   Genes: TA89_RS05720

9. Ribose-5-Phosphate Isomerase, EC 5.3.1.6
   alpha-D-Ribose 5-phosphate <-> D-ribulose 5-phosphate(2-)  (cytosol)
   Genes: TA89_RS12800 or TA89_RS02665

10. phosphogluconate dehydrogenase, NAD-dependent
   6-Phospho-D-gluconate + NAD+ -> CO2 + NADH + D-ribulose 5-phosphate(2-)  (cytosol)
   Genes: TA89_RS16770

11. Ribokinase, EC 2.7.1.15
   ATP + D-ribose -> ADP + H+ + alpha-D-Ribose 5-phosphate  (cytosol)
   Genes: TA89_RS01945 or TA89_RS14745

12. Phosphoribosylpyrophosphate Synthetase, EC 2.7.6.1
   ATP + alpha-D-Ribose 5-phosphate <-> AMP + H+ + 5-Phospho-alpha-D-ribose 1-diphosphate  (cytosol)
   Genes: TA89_RS12610

13. L-ribulokinase (L-ribulose), EC 2.7.1.16
   ATP + L-Ribulose -> ADP + H+ + L-Ribulose 5-phosphate  (cytosol)

14. Xylitol Dehydrogenase (D-Xyulose-Forming), EC 1.1.1.9
   NAD+ + xylitol <-> H+ + NADH + D-xylulose  (cytosol)

15. Xylulokinase, EC 2.7.1.17
   ATP + D-xylulose -> ADP + H+ + D-xylulose 5-phosphate(2-)  (cytosol)